# Streptomyces dengpaensis XZHG99

Carbohydrate-active enzymes of this genome, by CAZy family (locus or protein name [GenBank protein]).
Taxonomy ID: 2049881
Lineage: cellular organisms; Bacteria; Bacillati; Actinomycetota; Actinomycetes; Kitasatosporales; Streptomycetaceae; Streptomyces
Glycoside Hydrolases (GH) in 109 proteins; GlycosylTransferases (GT) in 64 proteins; Carbohydrate Esterases (CE) in 9 proteins; Auxiliary Activitys (AA) in 3 proteins; Carbohydrate-Binding Modules (CBM) in 37 proteins

GH1
  C4B68_38950 [AVH61674.1]
  C4B68_03480 [AVH60940.1]
  C4B68_27155 [AVH58831.1]
  C4B68_25645 [AVH58585.1]
GH2
  C4B68_18450 [AVH57427.1]
  C4B68_03975 [AVH55097.1]
  C4B68_08820 [AVH55856.1]
GH2+CBM42
  C4B68_03885 [AVH60947.1]
GH3
  C4B68_13335 [AVH56592.1]
  C4B68_25855 [AVH58623.1]
GH4
  C4B68_05360 [AVH55310.1]
GH5
  C4B68_27365 [AVH58868.1]
GH6
  C4B68_25425 [AVH58554.1]
  C4B68_33615 [AVH59891.1]
GH13
  C4B68_36635 [AVH61622.1]
  C4B68_29080 [AVH61496.1]
  C4B68_35270 [AVH60182.1]
  C4B68_30695 [AVH59391.1]
  C4B68_29075 [AVH59127.1]
  C4B68_12105 (TreS) [AVH56395.1]
  C4B68_12100 [AVH56394.1]
  C4B68_05275 [AVH55295.1]
  C4B68_37645 (TreS) [AVH60551.1]
  C4B68_37650 [AVH60552.1]
  C4B68_09110 (TreY) [AVH55905.1]
GH13+CBM41+CBM41+CBM48+GH13
  C4B68_29085 [AVH61497.1]
GH15
  C4B68_04355 [AVH55158.1]
  C4B68_31240 [AVH59487.1]
  C4B68_31605 [AVH61545.1]
  C4B68_02495 [AVH54854.1]
GH16+CBM13
  C4B68_03420 [AVH55011.1]
GH16+CBM6
  C4B68_05375 [AVH55313.1]
GH18
  C4B68_34395 [AVH60042.1]
  C4B68_27280 [AVH58853.1]
GH18+CBM13
  C4B68_35380 [AVH60198.1]
GH19
  C4B68_29370 [AVH61505.1]
GH20
  C4B68_25715 [AVH58598.1]
  C4B68_24915 [AVH58478.1]
  C4B68_15245 [AVH56916.1]
GH23
  C4B68_21635 [AVH61336.1]
  C4B68_16595 [AVH57134.1]
GH25
  C4B68_31155 [AVH59472.1]
  C4B68_11920 [AVH56364.1]
  C4B68_12935 [AVH56529.1]
  C4B68_24330 [AVH58373.1]
GH26
  C4B68_16070 [AVH57043.1]
GH27
  C4B68_04580 [AVH60962.1]
GH27+CBM51
  C4B68_28680 [AVH59067.1]
GH30+CBM13
  C4B68_11600 [AVH61124.1]
GH31
  C4B68_34610 [AVH60075.1]
  C4B68_38955 [AVH60749.1]
GH33
  C4B68_28920 [AVH59102.1]
  C4B68_27200 [AVH58839.1]
  C4B68_06220 [AVH55440.1]
GH35
  C4B68_27660 [AVH58915.1]
GH36
  C4B68_38140 [AVH60624.1]
  C4B68_04605 [AVH55191.1]
  C4B68_28685 (fragment) [AVH59068.1]
GH38
  C4B68_08695 [AVH55836.1]
  C4B68_18445 [AVH57426.1]
GH39
  C4B68_31910 [AVH61551.1]
GH43
  C4B68_03895 [AVH55083.1]
GH46
  C4B68_30085 [AVH59292.1]
GH63
  C4B68_38875 [AVH60737.1]
GH64
  C4B68_37560 [AVH60537.1]
GH65
  C4B68_37985 [AVH60605.1]
  C4B68_35040 [AVH60141.1]
GH76
  C4B68_03890 [AVH55082.1]
GH77
  C4B68_26445 (MalQ) [AVH58718.1]
GH78
  C4B68_03605 (fragment) [AVH60943.1]
GH84+CBM32
  C4B68_26435 [AVH58717.1]
GH87+CBM32
  C4B68_05270 [AVH55294.1]
GH92
  C4B68_03965 [AVH55095.1]
GH95
  C4B68_04575 [AVH55189.1]
GH114
  C4B68_03270 [AVH54985.1]
GH130
  C4B68_35260 [AVH60180.1]
  C4B68_38020 [AVH60610.1]
  C4B68_17345 [AVH57250.1]
GH171
  C4B68_32105 [AVH59624.1]
GH176
  C4B68_27315 [AVH58860.1]
  C4B68_38880 [AVH60738.1]
GH178
  C4B68_28285 [AVH59008.1]
GH184
  C4B68_07605 [AVH55670.1]
  C4B68_13890 [AVH61166.1]
GHnc
  C4B68_38640 [AVH60698.1]
  C4B68_14355 [AVH56767.1]
  C4B68_30270 [AVH59324.1]
  C4B68_31390 [AVH59514.1]
  C4B68_28790 [AVH59085.1]
  C4B68_28225 [AVH58998.1]
  C4B68_13695 [AVH56653.1]
GHnc+CBM50
  C4B68_23720 [AVH58275.1]
  C4B68_04030 [AVH55105.1]
  C4B68_31730 [AVH59563.1]
  C4B68_23715 [AVH58274.1]
GT1
  C4B68_09640 [AVH55991.1]
  C4B68_01490 [AVH54710.1]
  C4B68_09635 [AVH55990.1]
  C4B68_09650 [AVH61084.1]
  C4B68_02175 [AVH54806.1]
GT2
  C4B68_24045 [AVH58328.1]
  C4B68_07680 [AVH61035.1]
  C4B68_14675 [AVH56819.1]
  C4B68_14590 [AVH56804.1]
  C4B68_25435 [AVH58556.1]
  C4B68_15090 [AVH56890.1]
  C4B68_24665 [AVH58434.1]
  C4B68_31930 [AVH59594.1]
  C4B68_34425 [AVH60047.1]
  C4B68_19250 [AVH61285.1]
  C4B68_14685 [AVH61182.1]
  C4B68_16075 (fragment) [AVH61226.1]
  C4B68_24660 [AVH58433.1]
  C4B68_36315 [AVH60355.1]
  C4B68_14550 [AVH56797.1]
  C4B68_26835 (fragment) [AVH61446.1]
  C4B68_24655 [AVH58432.1]
  C4B68_24590 [AVH58423.1]
GT4
  C4B68_04010 [AVH55103.1]
  C4B68_07490 [AVH55651.1]
  C4B68_13720 [AVH61161.1]
  C4B68_21970 (MshA) [AVH57989.1]
  C4B68_29500 [AVH59195.1]
  C4B68_34485 [AVH60058.1]
  C4B68_05480 [AVH55330.1]
  C4B68_26260 [AVH58689.1]
  C4B68_33285 [AVH59831.1]
  C4B68_26255 [AVH58688.1]
  C4B68_34490 [AVH60059.1]
  C4B68_37085 [AVH60475.1]
  C4B68_05540 [AVH55339.1]
  C4B68_24595 [AVH58424.1]
  C4B68_31555 [AVH59538.1]
  C4B68_27635 [AVH58910.1]
GT4+GT4
  C4B68_05460 [AVH55326.1]
GT20
  C4B68_22205 [AVH58028.1]
GT28
  C4B68_29750 (MurG) [AVH59240.1]
GT35
  C4B68_12090 [AVH56392.1]
GT39
  C4B68_23360 [AVH58216.1]
GT51
  C4B68_25195 [AVH58525.1]
  C4B68_20120 [AVH57693.1]
  C4B68_18210 [AVH57391.1]
  C4B68_27900 [AVH58953.1]
  C4B68_14315 [AVH56760.1]
GT81
  C4B68_22210 [AVH58029.1]
  C4B68_06925 [AVH55553.1]
GT87
  C4B68_36610 [AVH61621.1]
  C4B68_26905 (fragment) [AVH58789.1]
  C4B68_28190 [AVH58992.1]
GT119
  C4B68_29745 (FtsW) [AVH59239.1]
  C4B68_26715 [AVH58760.1]
  C4B68_19860 [AVH57648.1]
  C4B68_12865 [AVH56516.1]
GTnc
  C4B68_04845 [AVH55232.1]
  C4B68_31925 [AVH59593.1]
  C4B68_17960 [AVH57350.1]
  C4B68_05490 [AVH55332.1]
  C4B68_24110 [AVH58338.1]
CE1
  C4B68_05230 [AVH55289.1]
CE4
  C4B68_03875 [AVH55080.1]
CE4+GT2
  C4B68_24760 [AVH58452.1]
CE7
  C4B68_36685 [AVH60414.1]
CE9
  C4B68_22180 (NagA) [AVH58025.1]
CE14
  C4B68_14705 (McA) [AVH56824.1]
  C4B68_00305 (McA) [AVH54534.1]
  C4B68_13935 (MshB) [AVH56694.1]
  C4B68_39665 [AVH60850.1]
AA10
  C4B68_31870 [AVH59584.1]
  C4B68_25455 [AVH61419.1]
  C4B68_09170 [AVH55915.1]
CBM2
  C4B68_01020 (fragment) [AVH54641.1]
  C4B68_08800 [AVH55852.1]
CBM2+GH18
  C4B68_25620 [AVH58582.1]
  C4B68_12420 [AVH56447.1]
CBM6
  C4B68_06145 [AVH55430.1]
CBM11+GH3
  C4B68_11595 [AVH56310.1]
CBM13
  C4B68_35390 [AVH61600.1]
  C4B68_15170 [AVH56902.1]
CBM13+GH55
  C4B68_35385 [AVH60199.1]
CBM16+GH18
  C4B68_14465 [AVH56785.1]
  C4B68_05350 [AVH60982.1]
  C4B68_10955 [AVH61115.1]
CBM35
  C4B68_22170 [AVH58023.1]
CBM48+GH13
  C4B68_12115 [AVH56397.1]
  C4B68_09105 (GlgX) [AVH55904.1]
  C4B68_37635 [AVH61649.1]
  C4B68_09135 (TreZ) [AVH55910.1]
  C4B68_11990 (GlgX) [AVH61133.1]
CBM50+GHnc
  C4B68_16695 [AVH57151.1]
CBMnc
  C4B68_23925 [AVH58307.1]
  C4B68_03200 [AVH54971.1]
  C4B68_03970 [AVH55096.1]
CBMnc+GH92
  C4B68_09460 [AVH55961.1]